Organism: Zea mays
Source: MapMan bin assignment (MapMan store resource 537)

Monoacylglycerol (7):
- LOC100191177 (alpha/beta-Hydrolases superfamily protein)
- LOC100191674 (uncharacterized LOC100191674)
- LOC100193405 (alpha/beta-Hydrolases superfamily protein)
- LOC100216883 (monoglyceride lipase)
- LOC100217066 (alpha/beta-Hydrolases superfamily protein)
- LOC103629314 (caffeoylshikimate esterase)
- LOC103651036 (caffeoylshikimate esterase)

Subgroup 2 (12):
- LOC100191333 (Acyl transferase/acyl hydrolase/lysophospholipase superfamily protein)
- LOC100273980 (Triacylglycerol lipase 1)
- LOC100277743 (triacylglycerol lipase-like 1)
- LOC100282622 (triacylglycerol lipase)
- LOC100382466 (uncharacterized LOC100382466)
- LOC103629884 (DUF3336 superfamily - dnaJ protein pseudogene)
- LOC103636624 (triacylglycerol lipase SDP1)
- LOC103653206 (triacylglycerol lipase 2)
- LOC109942402 (triacylglycerol lipase OBL1)
- Zm00001d004197
- Zm00001d017066
- Zm00001d029136

MapMan bin: Lipid metabolism > glycerolipid metabolism > glycerolipid degradation > triacylglycerol lipase activities
Identifier: 5.2.10.1
Parent bin: Lipid metabolism > glycerolipid metabolism > glycerolipid degradation
Child terms with annotated genes: Lipid metabolism > glycerolipid metabolism > glycerolipid degradation > triacylglycerol lipase activities > monoacylglycerol lipase (7); Lipid metabolism > glycerolipid metabolism > glycerolipid degradation > triacylglycerol lipase activities > diacyl-/triacylglycerol lipase activities (12)
